# Mismatch repair - Parageobacillus thermoglucosidasius C56-YS93
KEGG pathway gth03430
Organism: Parageobacillus thermoglucosidasius C56-YS93 (Prokaryotes > Bacteria > Bacilli > Parageobacillus)
Derived from the reference map by orthology, which does not show that the pathway is active here.
Class: Genetic Information Processing > Replication and repair

Genes:
  Geoth_2605: DNA mismatch repair protein mutS [K03555]
  Geoth_0944: MutS2 protein [K07456]
  Geoth_2604: DNA mismatch repair protein MutL [K03572]
  Geoth_2616: hypothetical protein [K03573]
  Geoth_3427: UvrD/REP helicase [K03657; EC 5.6.2.4]
  Geoth_3634: ATP-dependent DNA helicase PcrA [K03657; EC 5.6.2.4]
  Geoth_1284: Exodeoxyribonuclease 7 large subunit [K03601; EC 3.1.11.6]
  Geoth_1285: Exodeoxyribonuclease 7 small subunit [K03602; EC 3.1.11.6]
  Geoth_1058: single-stranded-DNA-specific exonuclease RecJ [K07462; EC 3.1.-.-]
  Geoth_3270: single-stranded-DNA-specific exonuclease RecJ [K07462; EC 3.1.-.-]
  Geoth_0277: single-strand binding protein [K03111]
  Geoth_3932: single-strand binding protein [K03111]
  Geoth_0893: DNA polymerase III, alpha subunit [K02337; EC 2.7.7.7]
  Geoth_2662: DNA polymerase III, alpha subunit [K03763; EC 2.7.7.7]
  Geoth_0023: DNA polymerase III, beta subunit [K02338; EC 2.7.7.7]
  Geoth_0039: DNA polymerase III, subunits gamma and tau [K02343; EC 2.7.7.7]
  Geoth_1163: DNA polymerase III, delta subunit [K02340; EC 2.7.7.7]
  Geoth_0047: DNA polymerase III, delta prime subunit [K02341; EC 2.7.7.7]
  Geoth_3633: DNA ligase [K01972; EC 6.5.1.2]
  Geoth_2615: DNA adenine methylase [K06223; EC 2.1.1.72]
